Menaquinone biosynthesis in Alteromonas portus

Class: Quinol/quinone metabolism. Proteins placed by automatic annotation (unreviewed entries).

Sub-pathway: menaquinol from 1,4-dihydroxy-2-naphthoate
Step 2 of 2: demethylmenaquinone methyltransferase (EC 2.1.1.163); 2-methoxy-6-polyprenyl-1,4-benzoquinol methylase (EC 2.1.1.201). Genes: ubiE (E5672_17340, A0A4U0ZAB5)
  a 2-demethylmenaquinol + S-adenosyl-L-methionine = a menaquinol + S-adenosyl-L-homocysteine + H(+) [RHEA:42640]
  a 2-methoxy-6-(all-trans-polyprenyl)benzene-1,4-diol + S-adenosyl-L-methionine = a 5-methoxy-2-methyl-3-(all-trans-polyprenyl)benzene-1,4-diol + S-adenosyl-L-homocysteine + H(+) [RHEA:28286]
